Hydrogen sulfide biosynthesis in Roseateles chitinivorans

Class: Sulfur metabolism. Proteins placed by automatic annotation (unreviewed entries).

Sub-pathway: sulfite from sulfate
Step 2 of 3: adenylyl-sulfate kinase (EC 2.7.1.25). Genes: cysC (CS062_10370, A0A2G9CA44)
  adenosine 5'-phosphosulfate + ATP = 3'-phosphoadenylyl sulfate + ADP + H(+) [RHEA:24152]
